One subsystem of AGORA2 Variovorax paradoxus H108, a genome-scale metabolic model of Variovorax paradoxus H108, version 2.01: 10 reactions and 11 genes.

- 2,5-Dioxopentanoate + Water + Nicotinamide adenine dinucleotide phosphate ⇌ 2-Oxoglutarate + 2 proton + Nicotinamide adenine dinucleotide phosphate - reduced in the cytosol. 2,5-dioxopentanoate:NADP+ 5-oxidoreductase (EC 1.2.1.3, 1.2.1.26), encoded by APR47_RS34715 or APR47_RS01690 or APR47_RS32005.
- D-ribulose 5-phosphate(2-) ⇌ D-Arabinose 5-phosphate in the cytosol. arabinose-5-phosphate isomerase (EC 5.3.1.13), encoded by APR47_RS44210.
- D-Arabitol + Nicotinamide adenine dinucleotide ⇌ proton + Nicotinamide adenine dinucleotide - reduced + D-xylulose in the cytosol. D-arabitol dehydrogenase (EC 1.1.1.11), encoded by APR47_RS29840.
- aldehydo-D-xylose ⇌ D-xylulose in the cytosol. xylose isomerase (EC 5.3.1.5), no gene assigned.
- L-arabinitol + Nicotinamide adenine dinucleotide phosphate ⇌ L-arabinose + proton + Nicotinamide adenine dinucleotide phosphate - reduced in the cytosol. L-arabinitol:NADP oxidoreductase (EC 1.1.1.21), encoded by APR47_RS22820.
- L-arabinose ⇌ L-Ribulose in the cytosol. L-arabinose isomerase (EC 5.3.1.4), no gene assigned.
- D-Altronate → 2-Dehydro-3-deoxy-D-gluconate + Water in the cytosol. altronate hydrolase (EC 4.2.1.7), encoded by APR47_RS28820.
- 2-Dehydro-3-deoxy-D-gluconate + ATP → 2-Dehydro-3-deoxy-D-gluconate 6-phosphate + ADP + proton in the cytosol. 2-dehydro-3-deoxygluconokinase (EC 2.7.1.178, 2.7.1.45), encoded by APR47_RS04055 or APR47_RS29685.
- L-Ribulose 5-phosphate ⇌ D-xylulose 5-phosphate(2-) in the cytosol. L-ribulose-phosphate 4-epimerase (EC 5.1.3.4), encoded by APR47_RS35650.
- D-Xylonate → 2-Dehydro-3-deoxy-D-xylonate + Water in the cytosol. D-Xylonate hydro-lyase (EC 4.2.1.82), encoded by APR47_RS40965.

Subsystem: Pentose and glucuronate interconversions